L-tryptophan biosynthesis in Hoskinsella hominis

Class: Amino-acid biosynthesis. Proteins placed by automatic annotation (unreviewed entries).

Sub-pathway: L-tryptophan from chorismate
Step 2 of 5: anthranilate phosphoribosyltransferase (EC 2.4.2.18). Genes: trpD (H9Q80_00975, A0A7G9GP31)
  N-(5-phospho-beta-D-ribosyl)anthranilate + diphosphate = 5-phospho-alpha-D-ribose 1-diphosphate + anthranilate [RHEA:11768]
Step 3 of 5: phosphoribosylanthranilate isomerase (EC 5.3.1.24). Genes: trpF (H9Q80_00985, A0A7G9GP33)
  N-(5-phospho-beta-D-ribosyl)anthranilate = 1-(2-carboxyphenylamino)-1-deoxy-D-ribulose 5-phosphate [RHEA:21540]
Step 4 of 5: indole-3-glycerol-phosphate synthase (EC 4.1.1.48). Genes: trpC (H9Q80_00980, A0A7G9GP32)
  1-(2-carboxyphenylamino)-1-deoxy-D-ribulose 5-phosphate + H(+) = (1S,2R)-1-C-(indol-3-yl)glycerol 3-phosphate + CO2 + H2O [RHEA:23476]
Step 5 of 5: tryptophan synthase (EC 4.2.1.20). Genes: trpB (H9Q80_00990, A0A7G9GP34), trpA (H9Q80_00995, A0A7G9GP35)
  (1S,2R)-1-C-(indol-3-yl)glycerol 3-phosphate + L-serine = D-glyceraldehyde 3-phosphate + L-tryptophan + H2O [RHEA:10532]
